Organism: Homo sapiens
Evidence: text mining, prediction, high-throughput screens or automatic expansion of pathway diagrams; not curated as such by hand

Text-mined or predicted regulation:
- TP53 (Cellular tumor antigen p53) regulates transcription of [this gene product] [PAZAR, DoRothEA confidence D; PMID 21394211]
- Transcription factors without a cited paper, each regulates transcription of [this gene product]: EGR1, FOXA1, GATA3 [PAZAR, DoRothEA confidence D]; STAT1 [ENCODE-proximal]; STAT2 [ENCODE-proximal, ReMap, DoRothEA confidence D]

Intercellular roles and location: intracellular

Target: ANKRD45
Identifier: Q5TZF3
Protein name: Ankyrin repeat domain-containing protein 45